A KEGG organism pathway
Organism: Oscillibacter hominis (Prokaryotes > Bacteria > Clostridia > Oscillibacter)
Derived from the reference map by orthology, which does not show that the pathway is active here.
Only part of this genome's gene assignments is listed here.

## Reactions
D-Fructose 1,6-bisphosphate <=> D-Glyceraldehyde 3-phosphate. D-Fructose 1,6-bisphosphate <=> Glycerone phosphate + D-Glyceraldehyde 3-phosphate (R01068, EC 4.1.2.13). Catalysed by fructose-bisphosphate aldolase, class II: fba (H8790_06175).
D-Glyceraldehyde 3-phosphate <=> Glycerone phosphate (R01015, EC 5.3.1.1). Catalysed by triosephosphate isomerase (TIM): H8790_11095.
D-Fructose 1-phosphate <=> Glycerone phosphate + D-Glyceraldehyde (R02568, EC 4.1.2.13). Catalysed by fructose-bisphosphate aldolase, class II: fba.
D-Allose 6-phosphate <=> D-Allulose 6-phosphate (R09030, EC 5.3.1.6). Catalysed by ribose 5-phosphate isomerase B: rpiB (H8790_13100).

The pathway described above: Fructose and mannose metabolism - Oscillibacter hominis
KEGG pathway ohi00051
Class: Metabolism > Carbohydrate metabolism
